Phytohormone action
Brassica rapa, MapMan bin assignment (PLAZA 5.0)

Identifier: 11
Child terms with annotated genes: Phytohormone action > abscisic acid (105); Phytohormone action > signalling peptides (348); Phytohormone action > auxin (140); Phytohormone action > brassinosteroid (86); Phytohormone action > cytokinin (91); Phytohormone action > ethylene (69); Phytohormone action > gibberellin (53); Phytohormone action > jasmonic acid (55); Phytohormone action > salicylic acid (27); Phytohormone action > strigolactone (29)

Phytohormone action > abscisic acid (105):
- BraA03t13207Z
- BraA01t01687Z
- BraA05t21871Z
- BraA07t30729Z
- BraA06t27539Z
- BraA03t10827Z
- BraA09t37927Z
- BraA10t44699Z
- BraA03t13270Z
- BraA06t23404Z
- BraA06t25599Z
- BraA02t04849Z
- BraA02t08182Z
- BraA10t43148Z
- BraA06t27309Z
- BraA01t03970Z
- BraA02t05637Z
- BraA02t06454Z
- BraA04t17166Z
- BraA04t17809Z
- BraA10t43947Z
- BraA05t19739Z
- BraA04t18531Z
- BraA01t03439Z
- BraA03t13031Z
- BraA06t27492Z
- BraA05t22016Z
- BraA10t43986Z
- BraA07t28624Z
- BraA04t17774Z
- BraA06t24500Z
- BraA01t01012Z
- BraA03t13400Z
- BraA01t01833Z
- BraA03t09593Z
- BraA05t22308Z
- BraA02t06878Z
- BraA03t14204Z
- BraA06t25897Z
- BraA04t18401Z
- BraA02t06187Z
- BraA03t09941Z
- BraA10t42336Z
- BraA03t12355Z
- BraA09t39153Z
- BraA03t14269Z
- BraA09t39653Z
- BraA08t33317Z
- BraA01t03442Z
- BraA06t27435Z
- BraA07t28937Z
- BraA01t01067Z
- BraA03t13401Z
- BraA03t13998Z
- BraA05t20527Z
- BraA07t31445Z
- BraA02t08230Z
- BraA07t31200Z
- BraA08t35014Z
- BraA09t37947Z
- BraA07t31281Z
- BraA03t11496Z
- BraA01t02141Z
- BraA04t16760Z
- BraA09t36606Z
- BraA03t14170Z
- BraA02t07937Z
- BraA07t31282Z
- BraA01t00936Z
- BraA09t39165Z
- BraA03t11354Z
- BraA07t29097Z
- BraA05t19574Z
- BraA03t10371Z
- BraA05t21579Z
- BraA03t09944Z
- BraA02t06350Z
- BraA06t24417Z
- BraA03t13402Z
- BraA07t30962Z
- BraA07t29416Z
- BraA02t06923Z
- BraA09t40942Z
- BraA01t00971Z
- BraA05t21581Z
- BraA07t29619Z
- BraA01t01873Z
- BraA09t39308Z
- BraA07t31877Z
- BraA07t30206Z
- BraA06t27336Z
- BraA06t25325Z
- BraA03t11828Z
- BraA06t24289Z
- BraA05t21577Z
- BraA08t32489Z
- BraA10t45120Z
- BraA05t21582Z
- BraA03t13546Z
- BraA04t16759Z
- BraA04t17636Z
- BraA10t42570Z
- BraA09t37768Z
- BraA02t05607Z
- BraA09t37860Z

Phytohormone action > signalling peptides (348):
BraA01t00030Z, BraA01t00040Z, BraA01t00121Z, BraA01t00158Z, BraA01t00276Z, BraA01t00375Z, BraA01t00722Z, BraA01t00887Z, BraA01t00891Z, BraA01t01000Z, BraA01t01131Z, BraA01t01735Z, BraA01t01764Z, BraA01t01901Z, BraA01t02208Z, BraA01t02245Z, BraA01t02308Z, BraA01t02363Z, BraA01t02563Z, BraA01t02615Z, BraA01t03162Z, BraA01t03163Z, BraA01t03229Z, BraA01t03240Z, BraA01t03251Z,
BraA01t03268Z, BraA01t03365Z, BraA01t03452Z, BraA01t03582Z, BraA01t03600Z, BraA01t03656Z, BraA01t03670Z, BraA01t03976Z, BraA01t04270Z, BraA01t04611Z, BraA02t04704Z, BraA02t04723Z, BraA02t04724Z, BraA02t05000Z, BraA02t05027Z, BraA02t05141Z, BraA02t05208Z, BraA02t05268Z, BraA02t05306Z, BraA02t05789Z, BraA02t05995Z, BraA02t06052Z, BraA02t06137Z, BraA02t06238Z, BraA02t06298Z,
BraA02t06594Z, BraA02t06686Z, BraA02t06792Z, BraA02t06889Z, BraA02t06988Z, BraA02t07055Z, BraA02t07118Z, BraA02t07372Z, BraA02t07393Z, BraA02t07834Z, BraA02t07891Z, BraA02t08219Z, BraA02t08286Z, BraA02t08385Z, BraA02t08393Z, BraA02t08416Z, BraA02t08431Z, BraA02t08691Z, BraA02t08812Z, BraA02t09197Z, BraA02t09274Z, BraA02t09333Z, BraA02t09352Z, BraA02t09353Z, BraA02t09356Z,
BraA03t09770Z, BraA03t09886Z, BraA03t09910Z, BraA03t09914Z, BraA03t10009Z, BraA03t10027Z, BraA03t10081Z, BraA03t10459Z, BraA03t10670Z, BraA03t10721Z, BraA03t10723Z, BraA03t10757Z, BraA03t11008Z, BraA03t11211Z, BraA03t11281Z, BraA03t11434Z, BraA03t11441Z, BraA03t12063Z, BraA03t12455Z, BraA03t12465Z, BraA03t12589Z, BraA03t13000Z, BraA03t13025Z, BraA03t13135Z, BraA03t13224Z,
BraA03t13237Z, BraA03t13275Z, BraA03t13474Z, BraA03t13523Z, BraA03t13666Z, BraA03t13835Z, BraA03t13941Z, BraA03t14034Z, BraA03t14085Z, BraA03t14217Z, BraA03t14218Z, BraA03t14245Z, BraA03t14742Z, BraA03t14862Z, BraA03t14877Z, BraA03t15377Z, BraA03t15456Z, BraA03t15565Z, BraA03t15566Z, BraA03t15602Z, BraA04t15872Z, BraA04t16154Z, BraA04t16501Z, BraA04t16849Z, BraA04t16850Z,
BraA04t17258Z, BraA04t17277Z, BraA04t17366Z, BraA04t17391Z, BraA04t17403Z, BraA04t17407Z, BraA04t17408Z, BraA04t17651Z, BraA04t17777Z, BraA04t17843Z, BraA04t17873Z, BraA04t17906Z, BraA04t17907Z, BraA04t17908Z, BraA04t18171Z, BraA04t18203Z, BraA04t18474Z, BraA05t19071Z, BraA05t19313Z, BraA05t19637Z, BraA05t19850Z, BraA05t19952Z, BraA05t20019Z, BraA05t20123Z, BraA05t20955Z,
BraA05t21041Z, BraA05t21050Z, BraA05t21284Z, BraA05t21305Z, BraA05t21356Z, BraA05t21932Z, BraA05t21953Z, BraA05t22122Z, BraA05t22317Z, BraA05t22685Z, BraA05t22955Z, BraA05t23036Z, BraA05t23149Z, BraA06t23346Z, BraA06t23496Z, BraA06t23503Z, BraA06t23610Z, BraA06t23881Z, BraA06t23944Z, BraA06t24046Z, BraA06t24139Z, BraA06t24155Z, BraA06t24161Z, BraA06t24446Z, BraA06t25177Z,
BraA06t25840Z, BraA06t26083Z, BraA06t26095Z, BraA06t26108Z, BraA06t26202Z, BraA06t26368Z, BraA06t26406Z, BraA06t26719Z, BraA06t26886Z, BraA06t26971Z, BraA06t27153Z, BraA06t27171Z, BraA06t27177Z, BraA06t27251Z, BraA06t27313Z, BraA06t27573Z, BraA06t27736Z, BraA07t27994Z, BraA07t28500Z, BraA07t28535Z, BraA07t28627Z, BraA07t28630Z, BraA07t28646Z, BraA07t28665Z, BraA07t28869Z,
BraA07t28910Z, BraA07t28926Z, BraA07t29040Z, BraA07t29071Z, BraA07t29414Z, BraA07t29434Z, BraA07t29435Z, BraA07t29436Z, BraA07t29437Z, BraA07t29692Z, BraA07t29833Z, BraA07t30266Z, BraA07t30294Z, BraA07t30463Z, BraA07t30473Z, BraA07t30513Z, BraA07t30566Z, BraA07t30633Z, BraA07t30669Z, BraA07t31013Z, BraA07t31108Z, BraA07t31220Z, BraA07t31291Z, BraA07t31365Z, BraA07t31394Z,
BraA07t31462Z, BraA07t31528Z, BraA07t31778Z, BraA08t32195Z, BraA08t32407Z, BraA08t32447Z, BraA08t32563Z, BraA08t32568Z, BraA08t32596Z, BraA08t32664Z, BraA08t32700Z, BraA08t32735Z, BraA08t33012Z, BraA08t33021Z, BraA08t33047Z, BraA08t33246Z, BraA08t33362Z, BraA08t33636Z, BraA08t33965Z, BraA08t33975Z, BraA08t34221Z, BraA08t34222Z, BraA08t34243Z, BraA08t34248Z, BraA08t34334Z,
BraA08t34472Z, BraA08t34501Z, BraA08t34514Z, BraA08t34521Z, BraA08t34682Z, BraA08t34930Z, BraA08t35031Z, BraA08t35043Z, BraA08t35162Z, BraA08t35302Z, BraA08t35337Z, BraA08t35469Z, BraA08t35651Z, BraA09t36003Z, BraA09t36107Z, BraA09t36178Z, BraA09t36341Z, BraA09t36342Z, BraA09t36344Z, BraA09t36378Z, BraA09t36527Z, BraA09t36532Z, BraA09t36564Z, BraA09t36602Z, BraA09t36622Z,
BraA09t36623Z, BraA09t36707Z, BraA09t36850Z, BraA09t37103Z, BraA09t37198Z, BraA09t37311Z, BraA09t37312Z, BraA09t37629Z, BraA09t37943Z, BraA09t38061Z, BraA09t38084Z, BraA09t38345Z, BraA09t38768Z, BraA09t38811Z, BraA09t38910Z, BraA09t39108Z, BraA09t39221Z, BraA09t39271Z, BraA09t39292Z, BraA09t39439Z, BraA09t39497Z, BraA09t39691Z, BraA09t39759Z, BraA09t39824Z, BraA09t39928Z,
BraA09t39951Z, BraA09t40087Z, BraA09t40304Z, BraA09t40716Z, BraA09t40899Z, BraA09t40932Z, BraA09t41083Z, BraA09t41090Z, BraA09t41093Z, BraA09t41111Z, BraA09t41186Z, BraA09t41253Z, BraA09t41438Z, BraA09t41570Z, BraA09t41649Z, BraA09t41681Z, BraA09t41764Z, BraA09t41810Z, BraA09t41868Z, BraA09t41975Z, BraA09t42093Z, BraA10t42431Z, BraA10t42634Z, BraA10t42755Z, BraA10t42864Z,
BraA10t42904Z, BraA10t43220Z, BraA10t43258Z, BraA10t43333Z, BraA10t43420Z, BraA10t43441Z, BraA10t43443Z, BraA10t43753Z, BraA10t43775Z, BraA10t43790Z, BraA10t44372Z, BraA10t44398Z, BraA10t44581Z, BraA10t44777Z, BraA10t44817Z, BraA10t44941Z, BraA10t44952Z, BraA10t45129Z, BraA10t45253Z, BraA10t45279Z, BraA10t45389Z, BraSC132t45502Z, BraSC37t46127Z

Phytohormone action > auxin (140):
- BraA07t30264Z
- BraA09t42134Z
- BraA08t33766Z
- BraA07t28144Z
- BraA01t00553Z
- BraA02t06093Z
- BraA01t04506Z
- BraA01t03902Z
- BraA01t00575Z
- BraA04t15758Z
- BraA02t07850Z
- BraA09t41502Z
- BraA06t24287Z
- BraA07t30313Z
- BraA03t13179Z
- BraA06t23373Z
- BraA03t14895Z
- BraA02t06924Z
- BraA02t08929Z
- BraA06t24843Z
- BraA03t13455Z
- BraA07t31790Z
- BraA06t24650Z
- BraA02t05077Z
- BraA09t39628Z
- BraA08t32337Z
- BraA02t09379Z
- BraA09t36020Z
- BraA02t06720Z
- BraA01t01535Z
- BraA08t35605Z
- BraA06t27632Z
- BraA08t32288Z
- BraA03t12238Z
- BraA03t14785Z
- BraA09t41097Z
- BraA10t44328Z
- BraA04t17343Z
- BraA07t31748Z
- BraA03t11128Z
- BraA09t36709Z
- BraA09t40832Z
- BraA10t42566Z
- BraA05t20045Z
- BraA07t32031Z
- BraA08t35185Z
- BraA06t23426Z
- BraA01t03801Z
- BraA07t30482Z
- BraA09t41908Z
- BraA09t42109Z
- BraA02t08265Z
- BraA10t42529Z
- BraA05t20863Z
- BraA07t30228Z
- BraA08t35127Z
- BraA05t22627Z
- BraA10t42535Z
- BraA07t31294Z
- BraA04t15792Z
- BraA01t01513Z
- BraA02t05943Z
- BraA09t36254Z
- BraA06t24342Z
- BraA06t24196Z
- BraA09t36245Z
- BraA06t26569Z
- BraA05t22103Z
- BraA02t09327Z
- BraA03t10753Z
- BraA03t13105Z
- BraA06t24802Z
- BraA09t42130Z
- BraA03t15172Z
- BraA04t18156Z
- BraA09t36668Z
- BraA07t30724Z
- BraA09t41496Z
- BraA05t21445Z
- BraA05t22126Z
- BraA03t11973Z
- BraA09t41609Z
- BraA05t22968Z
- BraA08t33113Z
- BraA02t08487Z
- BraA10t43533Z
- BraA08t33935Z
- BraA01t04218Z
- BraA09t41710Z
- BraA06t26947Z
- BraA02t05259Z
- BraA09t36781Z
- BraA09t35895Z
- BraA02t05592Z
- BraA03t13086Z
- BraA09t42112Z
- BraA01t03736Z
- BraA09t41610Z
- BraA02t05920Z
- BraA08t33954Z
- BraA07t31495Z
- BraA01t00154Z
- BraA01t01794Z
- BraA05t23147Z
- BraA08t34928Z
- BraA05t20169Z
- BraA10t42576Z
- BraA05t21447Z
- BraA05t22054Z
- BraA01t00864Z
- BraA08t34768Z
- BraA10t44698Z
- BraA07t31308Z
- BraA06t27331Z
- BraA01t00874Z
- BraA02t07109Z
- BraA10t44438Z
- BraA09t40892Z
- BraA07t31262Z
- BraA09t36563Z
- BraA09t37659Z
- BraA01t03835Z
- BraA07t29163Z
- BraA06t26557Z
- BraA03t13133Z
- BraA03t10607Z
- BraA06t24198Z
- BraA02t08861Z
- BraA06t26640Z
- BraA05t22208Z
- BraA03t10111Z
- BraA06t23618Z
- BraA10t43346Z
- BraA08t33116Z
- BraA04t18931Z
- BraA02t08204Z
- BraA10t42525Z
- BraA01t00838Z
- BraA06t26174Z
- BraA10t44006Z

Phytohormone action > brassinosteroid (86):
BraA02t07790Z, BraA09t41434Z, BraA08t33387Z, BraA03t13641Z, BraA09t37188Z, BraA01t00044Z, BraA09t38059Z, BraA01t04023Z, BraA10t42307Z, BraA04t18385Z, BraA01t04310Z, BraA02t08379Z, BraA05t22268Z, BraA06t27722Z, BraA03t15151Z, BraA09t41318Z, BraA08t33395Z, BraA09t39827Z, BraA07t30547Z, BraA03t14232Z, BraA04t17181Z, BraA06t24663Z, BraA04t17643Z, BraA08t34315Z, BraA03t13897Z,
BraA01t03938Z, BraA07t31613Z, BraA01t02307Z, BraA10t43709Z, BraA07t29502Z, BraA04t17896Z, BraA09t35725Z, BraA07t31051Z, BraA10t45108Z, BraA10t45388Z, BraA04t16271Z, BraA05t20908Z, BraA06t27265Z, BraA05t22376Z, BraA03t12378Z, BraA01t00468Z, BraA03t11587Z, BraA08t35041Z, BraA08t32100Z, BraA02t07495Z, BraA08t33597Z, BraA06t27454Z, BraA02t08682Z, BraA09t36051Z, BraA03t15524Z,
BraA09t36763Z, BraA01t01020Z, BraA01t00318Z, BraA01t01038Z, BraA05t22752Z, BraA02t05819Z, BraA05t19302Z, BraA01t00201Z, BraA07t31902Z, BraA03t13752Z, BraA03t14182Z, BraA03t15238Z, BraA07t31363Z, BraA02t04858Z, BraA09t40559Z, BraA09t37022Z, BraA08t32221Z, BraA03t12782Z, BraA07t28385Z, BraA03t09602Z, BraA01t00948Z, BraA09t38051Z, BraA05t22421Z, BraA09t41935Z, BraA03t12243Z,
BraA06t24455Z, BraA01t02619Z, BraA08t34918Z, BraA07t30692Z, BraA02t07238Z, BraA04t17448Z, BraA01t00232Z, BraA08t33713Z, BraA08t35426Z, BraA06t26893Z, BraA03t15491Z

Phytohormone action > cytokinin (91):
BraA09t37418Z BraA09t40866Z BraA04t18625Z BraA09t36242Z BraA05t21439Z BraA07t30831Z BraA10t42470Z BraA07t29589Z BraA09t40110Z BraA04t18321Z BraA07t29845Z BraA03t13128Z BraA10t44945Z BraA10t43519Z BraA02t04909Z BraA06t24638Z BraA09t40902Z BraA10t44128Z BraA03t13266Z BraA01t03269Z BraA02t05477Z BraA05t20980Z BraA01t03618Z BraA03t14964Z BraA09t36883Z
BraA07t28980Z BraA03t09671Z BraA08t34937Z BraA07t30558Z BraA04t18605Z BraA08t35311Z BraA02t04752Z BraA02t06568Z BraA07t30295Z BraA04t16057Z BraA05t22139Z BraA03t11511Z BraA06t25678Z BraA10t45048Z BraA06t25038Z BraA02t05952Z BraA07t29986Z BraA04t16491Z BraA02t05869Z BraA06t25914Z BraA04t16317Z BraA07t30868Z BraA06t27180Z BraA07t31639Z BraA04t17710Z
BraA04t15747Z BraA04t18251Z BraA09t41849Z BraA04t16867Z BraA04t16657Z BraA04t17549Z BraA06t27274Z BraA10t44645Z BraA03t11540Z BraA02t04877Z BraA04t16105Z BraA05t19047Z BraA07t27918Z BraA09t40446Z BraA07t31050Z BraA01t00324Z BraA03t15152Z BraA09t38997Z BraA07t28666Z BraA09t40918Z BraA07t31597Z BraA06t23925Z BraA05t22101Z BraA09t36039Z BraA03t14056Z
BraA02t08412Z BraA02t08248Z BraA09t40387Z BraA10t43962Z BraA08t32441Z BraA02t05627Z BraA02t05107Z BraA01t03461Z BraA03t13586Z BraA03t11295Z BraA01t02481Z BraA01t02061Z BraA03t13145Z BraA05t19217Z BraA08t33600Z BraA06t26908Z

Phytohormone action > ethylene (69):
- BraA01t00125Z
- BraA01t00713Z
- BraA01t01703Z
- BraA01t02280Z
- BraA01t02679Z
- BraA01t03318Z
- BraA01t03507Z
- BraA01t04519Z
- BraA02t05017Z
- BraA02t05616Z
- BraA02t06931Z
- BraA02t07141Z
- BraA02t09331Z
- BraA03t09514Z
- BraA03t09787Z
- BraA03t11353Z
- BraA03t11536Z
- BraA03t11673Z
- BraA03t11890Z
- BraA03t12007Z
- BraA03t12269Z
- BraA03t13345Z
- BraA03t13864Z
- BraA03t13955Z
- BraA03t14724Z
- BraA04t16468Z
- BraA04t17364Z
- BraA04t17439Z
- BraA04t17561Z
- BraA04t18599Z
- BraA04t18600Z
- BraA04t18778Z
- BraA05t19038Z
- BraA05t19405Z
- BraA05t19746Z
- BraA05t21684Z
- BraA06t24134Z
- BraA06t24665Z
- BraA06t24891Z
- BraA06t26125Z
- BraA06t26196Z
- BraA07t30131Z
- BraA07t30448Z
- BraA07t30544Z
- BraA07t30609Z
- BraA07t30961Z
- BraA07t31508Z
- BraA07t31808Z
- BraA08t32315Z
- BraA08t34246Z
- BraA08t34391Z
- BraA08t35600Z
- BraA09t36265Z
- BraA09t36570Z
- BraA09t37268Z
- BraA09t38355Z
- BraA09t39953Z
- BraA09t40654Z
- BraA09t40781Z
- BraA09t40940Z
- BraA09t41306Z
- BraA09t41761Z
- BraA10t42329Z
- BraA10t42540Z
- BraA10t42628Z
- BraA10t43659Z
- BraA10t43973Z
- BraA10t45277Z
- BraA10t45303Z

Phytohormone action > gibberellin (53):
BraA06t27304Z BraA09t35869Z BraA07t28802Z BraA05t23117Z BraA08t34429Z BraA03t11173Z BraA08t35665Z BraA06t25837Z BraA07t31881Z BraA08t33482Z BraA09t37331Z BraA02t07224Z BraA05t20059Z BraA04t15756Z BraA02t06421Z BraA07t31882Z BraA10t44249Z BraA05t20262Z BraA08t32650Z BraA09t41504Z BraA09t39170Z BraA09t40895Z BraA07t30822Z BraA10t44944Z BraA02t06274Z
BraA08t34032Z BraA05t19872Z BraA02t08714Z BraA10t42642Z BraA03t09670Z BraA01t03102Z BraA07t31962Z BraA04t18151Z BraA02t07357Z BraA10t43045Z BraA04t18293Z BraA10t42396Z BraA02t07358Z BraA03t10662Z BraA06t24353Z BraA05t23007Z BraA02t04908Z BraA06t26849Z BraA06t26494Z BraA06t26570Z BraA03t12263Z BraA02t06583Z BraA01t01622Z BraA09t37952Z BraA05t21033Z
BraA09t36071Z BraA01t01718Z BraA01t01493Z

Phytohormone action > jasmonic acid (55):
BraA01t01975Z BraA02t06313Z BraA02t06494Z BraA02t06853Z BraA02t06999Z BraA02t07405Z BraA02t07768Z BraA02t09200Z BraA03t11221Z BraA03t11467Z BraA03t11775Z BraA03t12385Z BraA03t13614Z BraA04t18489Z BraA04t18490Z BraA04t18896Z BraA05t19139Z BraA05t19471Z BraA05t19616Z BraA06t24642Z BraA06t24687Z BraA06t24758Z BraA06t24759Z BraA06t24998Z BraA06t25711Z
BraA06t25958Z BraA06t27168Z BraA06t27169Z BraA07t29131Z BraA07t29301Z BraA07t29302Z BraA07t29354Z BraA07t29548Z BraA07t30270Z BraA07t30553Z BraA07t30850Z BraA07t30851Z BraA07t30873Z BraA07t31251Z BraA07t31603Z BraA08t34735Z BraA08t34870Z BraA08t34872Z BraA08t34873Z BraA08t34874Z BraA08t34907Z BraA08t34931Z BraA08t35022Z BraA08t35160Z BraA09t36476Z
BraA09t38087Z BraA09t38089Z BraA09t41410Z BraA10t42310Z BraSC76t46612Z

Phytohormone action > salicylic acid (27):
- BraA03t11660Z
- BraA07t31582Z
- BraA03t12097Z
- BraA09t41219Z
- BraA05t19390Z
- BraA01t01692Z
- BraA03t11659Z
- BraA03t11950Z
- BraA03t11661Z
- BraA09t37072Z
- BraA01t00024Z
- BraA10t44551Z
- BraA03t12098Z
- BraA08t34040Z
- BraA08t34946Z
- BraA02t07919Z
- BraA01t01106Z
- BraA06t27550Z
- BraA03t09931Z
- BraA09t38426Z
- BraA01t01694Z
- BraA02t06991Z
- BraA05t22579Z
- BraA02t05158Z
- BraA05t19389Z
- BraA06t24624Z
- BraA07t30565Z

Phytohormone action > strigolactone (29):
BraA10t43593Z, BraA07t28582Z, BraA02t05940Z, BraA09t39016Z, BraA04t18821Z, BraA05t21611Z, BraA01t03469Z, BraA09t41997Z, BraA04t18250Z, BraA09t40023Z, BraA03t13992Z, BraA01t03217Z, BraA01t00766Z, BraA01t00725Z, BraA09t42174Z, BraA04t16390Z, BraA10t43538Z, BraA08t33911Z, BraA02t05900Z, BraA05t19596Z, BraA03t11923Z, BraA03t11483Z, BraA01t04541Z, BraA01t00521Z, BraA10t42837Z,
BraA03t15031Z, BraA08t33060Z, BraA05t20465Z, BraA04t18686Z
